Mureine biosynthesis in Opitutus terrae PB90-1

Genome GCF_000019965.1 (Verrucomicrobiota); 11 of 11 orthologous groups present.

- MurA, UDP-N-acetylglucosamine enolpyruvyl transferase (COG0766; EC 2.5.1.7): OTER_RS01390 (WP_012373105.1, 428 aa)
  phosphoenolpyruvate + UDP-N-acetyl-alpha-D-glucosamine = UDP-N-acetyl-3-O-(1-carboxyvinyl)-alpha-D-glucosamine + phosphate
- MurB, UDP-N-acetylmuramate dehydrogenase (COG0812; 1.3.1.98): OTER_RS13110 (WP_012375406.1, 342 aa), OTER_RS13370 (WP_012375453.1, 796 aa)
  UDP-N-acetyl-alpha-D-muramate + NADP(+) = UDP-N-acetyl-3-O-(1-carboxyvinyl)-alpha-D-glucosamine + NADPH + H(+)
- MurC, UDP-N-acetylmuramate-alanine ligase (COG0773; EC 6.3.2.8): OTER_RS13370 (WP_012375453.1, 796 aa), OTER_RS18045 (WP_012376378.1, 496 aa)
  UDP-N-acetyl-alpha-D-muramate + L-alanine + ATP = UDP-N-acetyl-alpha-D-muramoyl-L-alanine + ADP + phosphate + H(+)
- MurD, UDP-N-acetylmuramoylalanine-D-glutamate ligase (COG0771; EC 6.3.2.9): OTER_RS13350 (WP_012375449.1, 442 aa)
  UDP-N-acetyl-alpha-D-muramoyl-L-alanine + D-glutamate + ATP = UDP-N-acetyl-alpha-D-muramoyl-L-alanyl-D-glutamate + ADP + phosphate + H(+)
- MurE, UDP-N-acetylmuramyl tripeptide synthase (COG0769; EC 6.3.2.13): OTER_RS13325 (WP_012375445.1, 499 aa)
  UDP-N-acetyl-alpha-D-muramoyl-L-alanyl-D-glutamate + meso-2,6-diaminopimelate + ATP = UDP-N-acetyl-alpha-D-muramoyl-L-alanyl-gamma-D-glutamyl-meso-2,6-diaminopimelate + ADP + phosphate + H(+)
- MurF, UDP-N-acetylmuramyl pentapeptide synthase (COG0770; EC 6.3.2.10): OTER_RS13330 (WP_012375446.1, 472 aa)
  UDP-N-acetyl-alpha-D-muramoyl-L-alanyl-gamma-D-glutamyl-L-lysine + D-alanyl-D-alanine + ATP = UDP-N-acetyl-alpha-D-muramoyl-L-alanyl-gamma-D-glutamyl-L-lysyl-D-alanyl-D-alanine + ADP + phosphate + H(+)
- Rfe, UDP-N-acetylmuramyl pentapeptide phosphotransferase/UDP-N-acetylglucosamine-1-phosphate transferase (COG0472; EC 2.7.8.13): OTER_RS13340 (WP_012375448.1, 371 aa)
  UDP-N-acetyl-alpha-D-muramoyl-L-alanyl-gamma-D-glutamyl-L-lysyl-D-alanyl-D-alanine + di-trans,octa-cis-undecaprenyl phosphate = Mur2Ac(oyl-L-Ala-gamma-D-Glu-L-Lys-D-Ala-D-Ala)-di-trans,octa-cis-undecaprenyl diphosphate + UMP
- MurG, UDP-N-acetylglucosamine:LPS N-acetylglucosamine transferase (COG0707; EC 2.4.1.227): OTER_RS12855 (WP_012375356.1, 395 aa), OTER_RS13365 (WP_012375452.1, 377 aa), OTER_RS20260 (WP_012376815.1, 409 aa)
  Mur2Ac(oyl-L-Ala-gamma-D-Glu-L-Lys-D-Ala-D-Ala)-di-trans,octa-cis-undecaprenyl diphosphate + UDP-N-acetyl-alpha-D-glucosamine = beta-D-GlcNAc-(1->4)-Mur2Ac(oyl-L-Ala-gamma-D-Glu-L-Lys-D-Ala-D-Ala)-di-trans,octa-cis-undecaprenyl diphosphate + UDP + H(+)
- MurI, Glutamate racemase (COG0796; EC 5.1.1.3): OTER_RS21295 (WP_012377019.1, 285 aa)
  L-glutamate = D-glutamate
- DdlA, D-alanine-D-alanine ligase (COG1181; EC 6.3.2.4): OTER_RS10945 (WP_012374982.1, 339 aa), OTER_RS13375 (WP_012375454.1, 311 aa)
  2 D-alanine + ATP = D-alanyl-D-alanine + ADP + phosphate + H(+)
- Alr, Alanine racemase (COG0787; EC 5.1.1.1): OTER_RS13865 (WP_012375553.1, 382 aa)
  L-alanine = D-alanine
